Fe-Mo cofactor biosynthesis in Geobacter argillaceus

Class: Cofactor biosynthesis. Proteins placed by automatic annotation (unreviewed entries).

Other members. Genes: JN12_03772 (A0A562V7C0), JN12_02688 (A0A562VKA5), JN12_02680 (A0A562VKK0), JN12_01359 (A0A562VPL0)
